A KEGG organism pathway
Organism: Phaseolus vulgaris (common bean) (Eukaryotes > Plants > Eudicots > Pea family)
Projected from a reference pathway through KEGG orthologs, so not all of it need apply to this organism.

[Reaction sequence 1 (genes listed for only part of it)]
Step 1: 5-Phospho-alpha-D-ribose 1-diphosphate + L-Glutamine => 5-Phosphoribosylamine. 5-Phosphoribosylamine + Diphosphate + L-Glutamate <=> L-Glutamine + 5-Phospho-alpha-D-ribose 1-diphosphate + H2O (R01072, EC 2.4.2.14). Catalysed by amidophosphoribosyltransferase: 137815885, ASE2 (137820047), 137830970.
Step 2: 5-Phosphoribosylamine => 5'-Phosphoribosylglycinamide. ATP + 5-Phosphoribosylamine + Glycine <=> ADP + Orthophosphate + 5'-Phosphoribosylglycinamide (R04144, EC 6.3.4.13). Catalysed by phosphoribosylamine---glycine ligase: PUR2 (137829851).
Step 3: 5'-Phosphoribosylglycinamide => 5'-Phosphoribosyl-N-formylglycinamide. 10-Formyltetrahydrofolate + 5'-Phosphoribosylglycinamide <=> Tetrahydrofolate + 5'-Phosphoribosyl-N-formylglycinamide (R04325, EC 2.1.2.2). Catalysed by phosphoribosylglycinamide formyltransferase: 137813867.
Step 4: 5'-Phosphoribosyl-N-formylglycinamide => 2-(Formamido)-N1-(5'-phosphoribosyl)acetamidine. ATP + 5'-Phosphoribosyl-N-formylglycinamide + L-Glutamine + H2O <=> ADP + Orthophosphate + 2-(Formamido)-N1-(5'-phosphoribosyl)acetamidine + L-Glutamate (R04463, EC 6.3.5.3). Catalysed by phosphoribosylformylglycinamidine synthase: 137814990, 137820545.
Step 5: 2-(Formamido)-N1-(5'-phosphoribosyl)acetamidine => Aminoimidazole ribotide. ATP + 2-(Formamido)-N1-(5'-phosphoribosyl)acetamidine <=> ADP + Orthophosphate + Aminoimidazole ribotide (R04208, EC 6.3.3.1). Catalysed by phosphoribosylformylglycinamidine cyclo-ligase: PUR5 (137812492).
Step 6: Aminoimidazole ribotide => 5-Carboxyamino-1-(5-phospho-D-ribosyl)imidazole. Reaction R07404. No gene is listed for this step.
Step 7: 5-Carboxyamino-1-(5-phospho-D-ribosyl)imidazole <=> 1-(5-Phospho-D-ribosyl)-5-amino-4-imidazolecarboxylate. Reaction R07405. No gene is listed for this step.
  Alternative to steps 6-7: Aminoimidazole ribotide <=> 1-(5-Phospho-D-ribosyl)-5-amino-4-imidazolecarboxylate. 1-(5-Phospho-D-ribosyl)-5-amino-4-imidazolecarboxylate <=> Aminoimidazole ribotide + CO2 (R04209, EC 4.1.1.21). Catalysed by phosphoribosylaminoimidazole carboxylase: 137829932.
Step 8: 1-(5-Phospho-D-ribosyl)-5-amino-4-imidazolecarboxylate <=> 1-(5'-Phosphoribosyl)-5-amino-4-(N-succinocarboxamide)-imidazole. ATP + 1-(5-Phospho-D-ribosyl)-5-amino-4-imidazolecarboxylate + L-Aspartate <=> ADP + Orthophosphate + 1-(5'-Phosphoribosyl)-5-amino-4-(N-succinocarboxamide)-imidazole (R04591, EC 6.3.2.6). Catalysed by phosphoribosylaminoimidazole-succinocarboxamide synthase: PUR7 (137825789).
Step 9: 1-(5'-Phosphoribosyl)-5-amino-4-(N-succinocarboxamide)-imidazole <=> 1-(5'-Phosphoribosyl)-5-amino-4-imidazolecarboxamide. 1-(5'-Phosphoribosyl)-5-amino-4-(N-succinocarboxamide)-imidazole <=> Fumarate + 1-(5'-Phosphoribosyl)-5-amino-4-imidazolecarboxamide (R04559, EC 4.3.2.2). Catalysed by adenylosuccinate lyase: 137823639.
Step 10: 1-(5'-Phosphoribosyl)-5-amino-4-imidazolecarboxamide => 1-(5'-Phosphoribosyl)-5-formamido-4-imidazolecarboxamide. 10-Formyltetrahydrofolate + 1-(5'-Phosphoribosyl)-5-amino-4-imidazolecarboxamide <=> Tetrahydrofolate + 1-(5'-Phosphoribosyl)-5-formamido-4-imidazolecarboxamide (R04560, EC 2.1.2.3). Catalysed by phosphoribosylaminoimidazolecarboxamide formyltransferase / IMP cyclohydrolase: 137834726.
Step 11: 1-(5'-Phosphoribosyl)-5-formamido-4-imidazolecarboxamide <=> IMP. IMP + H2O <=> 1-(5'-Phosphoribosyl)-5-formamido-4-imidazolecarboxamide (R01127, EC 3.5.4.10). Catalysed by phosphoribosylaminoimidazolecarboxamide formyltransferase / IMP cyclohydrolase: 137834726.

[Reaction sequence 2]
Step 1: IMP => Xanthosine 5'-phosphate. IMP + NAD+ + H2O <=> Xanthosine 5'-phosphate + NADH + H+ (R01130, EC 1.1.1.205). Catalysed by IMP dehydrogenase: 137834976.
Step 2: Xanthosine 5'-phosphate => GMP. ATP + Xanthosine 5'-phosphate + Ammonia <=> AMP + Diphosphate + GMP (R01230, EC 6.3.5.2). Catalysed by GMP synthase (glutamine-hydrolysing): 137812643. Alternatively: ATP + Xanthosine 5'-phosphate + L-Glutamine + H2O <=> AMP + Diphosphate + GMP + L-Glutamate (R01231, EC 6.3.5.2). Catalysed by GMP synthase (glutamine-hydrolysing): 137812643.
Step 3: GMP <=> GDP. ATP + GMP <=> ADP + GDP (R00332, EC 2.7.4.8). Catalysed by guanylate kinase: AGK2 (137814073), 137830579, 137832285.
Step 4: GDP <=> GTP. ATP + GDP <=> ADP + GTP (R00330, EC 2.7.4.6). Catalysed by nucleoside-diphosphate kinase: NDPK2 (137807947), NDPK1 (137818613).

[Reaction sequence 3]
Step 1: IMP => N6-(1,2-Dicarboxyethyl)-AMP. GTP + IMP + L-Aspartate <=> GDP + Orthophosphate + N6-(1,2-Dicarboxyethyl)-AMP (R01135, EC 6.3.4.4). Catalysed by adenylosuccinate synthase: ADSS (137814078).
Step 2: N6-(1,2-Dicarboxyethyl)-AMP => AMP. N6-(1,2-Dicarboxyethyl)-AMP <=> Fumarate + AMP (R01083, EC 4.3.2.2). Catalysed by adenylosuccinate lyase: 137823639.
Step 3: AMP <=> ADP. ATP + AMP <=> 2 ADP (R00127, EC 2.7.4.3). Catalysed by adenylate kinase: ADK1 (137807952), 137813711, ADK (137814415), 137820717, 137829574, AMK2 (137831356); adenylate kinase: AAK6 (137837506).
Step 4: ADP <=> ATP. ATP + NDP <=> ADP + Nucleoside triphosphate (R00331, EC 2.7.4.6). Catalysed by nucleoside-diphosphate kinase: NDPK2, NDPK1.

[Reaction sequence 4]
Step 1: ADP => dADP. dADP + Thioredoxin disulfide + H2O <=> Thioredoxin + ADP (R02017, EC 1.17.4.1). Catalysed by ribonucleoside-diphosphate reductase subunit M1: 137812454, 137821434; ribonucleoside-diphosphate reductase subunit M2: TSO2 (137813690), 137814572.
Step 2: dADP <=> dATP. ATP + dADP <=> ADP + dATP (R01137, EC 2.7.4.6). Catalysed by nucleoside-diphosphate kinase: NDPK2, NDPK1.
Step 3: New starting compound: GDP => dGDP. dGDP + Thioredoxin disulfide + H2O <=> GDP + Thioredoxin (R02019, EC 1.17.4.1). Catalysed by ribonucleoside-diphosphate reductase subunit M1: 137812454, 137821434; ribonucleoside-diphosphate reductase subunit M2: TSO2, 137814572.
Step 4: dGDP <=> dGTP. ATP + dGDP <=> ADP + dGTP (R01857, EC 2.7.4.6). Catalysed by nucleoside-diphosphate kinase: NDPK2, NDPK1.
Step 5: New starting compound: CDP => dCDP. dCDP + Thioredoxin disulfide + H2O <=> Thioredoxin + CDP (R02024, EC 1.17.4.1). Catalysed by ribonucleoside-diphosphate reductase subunit M1: 137812454, 137821434; ribonucleoside-diphosphate reductase subunit M2: TSO2, 137814572.
Step 6: dCDP => dCTP. ATP + dCDP <=> ADP + dCTP (R02326, EC 2.7.4.6). Catalysed by nucleoside-diphosphate kinase: NDPK2, NDPK1.
Step 7: New starting compound: UDP => dUDP. dUDP + Thioredoxin disulfide + H2O <=> Thioredoxin + UDP (R02018, EC 1.17.4.1). Catalysed by ribonucleoside-diphosphate reductase subunit M1: 137812454, 137821434; ribonucleoside-diphosphate reductase subunit M2: TSO2, 137814572.
Step 8: dUDP => dUTP. ATP + dUDP <=> ADP + dUTP (R02331, EC 2.7.4.6). Catalysed by nucleoside-diphosphate kinase: NDPK2, NDPK1.

[Reaction sequence 5 (genes listed for only part of it)]
Step 1: AMP => IMP. AMP + H2O <=> IMP + Ammonia (R00181, EC 3.5.4.6). Catalysed by AMP deaminase: 137806624, FAC1 (137812645).
Step 2: IMP => Inosine. IMP + H2O <=> Inosine + Orthophosphate (R01126, EC 3.1.3.5). Catalysed by 5'/3'-nucleotidase: 137810385, 137818458, 137822482, 137835830.
Step 3: From the substrate of step 1: AMP => Adenosine. AMP + H2O <=> Adenosine + Orthophosphate (R00183, EC 3.1.3.5). Catalysed by 5'/3'-nucleotidase: 137810385, 137818458, 137822482, 137835830.
Step 4: Adenosine => Inosine. Reaction R01560. No gene is listed for this step.
Step 5: Inosine <=> Hypoxanthine. Reaction R01863. No gene is listed for this step.
Step 6: Hypoxanthine => Xanthine. Hypoxanthine + NAD+ + H2O <=> Xanthine + NADH + H+ (R01768, EC 1.17.1.4). Catalysed by xanthine dehydrogenase/oxidase: 137817070. Alternatively: Hypoxanthine + Oxygen + H2O <=> Xanthine + Hydrogen peroxide (R01769, EC 1.17.3.2). Catalysed by xanthine dehydrogenase/oxidase: 137817070.
Step 7: Xanthine => Urate. Xanthine + NAD+ + H2O <=> Urate + NADH + H+ (R02103, EC 1.17.1.4). Catalysed by xanthine dehydrogenase/oxidase: 137817070. Alternatively: Xanthine + H2O + Oxygen <=> Urate + Hydrogen peroxide (R02107, EC 1.17.3.2). Catalysed by xanthine dehydrogenase/oxidase: 137817070.

[Reaction sequence 6 (genes listed for only part of it)]
Step 1: Xanthine => Urate. Reaction R02103 (137817070), as in step 7 of reaction sequence 5. Alternatively: Reaction R02107 (137817070), as in step 7 of reaction sequence 5.
Step 2: Urate => 5-Hydroxyisourate. Urate + Oxygen + H2O <=> 5-Hydroxyisourate + Hydrogen peroxide (R02106, EC 1.7.3.3). Catalysed by urate oxidase: 137830401.
Step 3: 5-Hydroxyisourate => 5-Hydroxy-2-oxo-4-ureido-2,5-dihydro-1H-imidazole-5-carboxylate. 5-Hydroxyisourate + H2O <=> 5-Hydroxy-2-oxo-4-ureido-2,5-dihydro-1H-imidazole-5-carboxylate (R06601, EC 3.5.2.17). Catalysed by 5-hydroxyisourate hydrolase / 2-oxo-4-hydroxy-4-carboxy-5-ureidoimidazoline decarboxylase: 137812656; hydroxyisourate hydrolase: 137828730.
Step 4: 5-Hydroxy-2-oxo-4-ureido-2,5-dihydro-1H-imidazole-5-carboxylate => (S)-Allantoin. 5-Hydroxy-2-oxo-4-ureido-2,5-dihydro-1H-imidazole-5-carboxylate <=> (S)-Allantoin + CO2 (R06604, EC 4.1.1.97). Catalysed by 5-hydroxyisourate hydrolase / 2-oxo-4-hydroxy-4-carboxy-5-ureidoimidazoline decarboxylase: 137812656.
Step 5: (S)-Allantoin <=> Allantoate. (S)-Allantoin + H2O <=> Allantoate (R02425, EC 3.5.2.5). Catalysed by allantoinase: 137832598, 137832600.
Step 6: Allantoate <=> Urea. Reaction R02422. No gene is listed for this step.

[Further reactions]
  GMP => Guanosine. GMP + H2O <=> Guanosine + Orthophosphate (R01227, EC 3.1.3.5). Catalysed by 5'/3'-nucleotidase: 137810385, 137818458, 137822482, 137835830.
  D-Ribose 5-phosphate => 5-Phospho-alpha-D-ribose 1-diphosphate. ATP + D-Ribose 5-phosphate <=> AMP + 5-Phospho-alpha-D-ribose 1-diphosphate (R01049, EC 2.7.6.1). Catalysed by ribose-phosphate pyrophosphokinase: 137808160, 137818948.
  1-(5'-Phosphoribosyl)-5-amino-4-imidazolecarboxamide <=> 5-Amino-4-imidazolecarboxyamide. 1-(5'-Phosphoribosyl)-5-amino-4-imidazolecarboxamide + Diphosphate <=> 5-Amino-4-imidazolecarboxyamide + 5-Phospho-alpha-D-ribose 1-diphosphate (R04378, EC 2.4.2.7). Catalysed by adenine phosphoribosyltransferase: 137810536, 137813313, 137821074, 137823057.
  Hypoxanthine => IMP. IMP + Diphosphate <=> Hypoxanthine + 5-Phospho-alpha-D-ribose 1-diphosphate (R01132, EC 2.4.2.8). Catalysed by hypoxanthine phosphoribosyltransferase: HGPT (137828698).
  dAMP <=> dADP. ATP + dAMP <=> ADP + dADP (R01547, EC 2.7.4.3). Catalysed by adenylate kinase: ADK1, 137813711, ADK, 137820717, 137829574, AMK2; adenylate kinase: AAK6.
  dAMP <=> Deoxyadenosine. dAMP + H2O <=> Deoxyadenosine + Orthophosphate (R02088, EC 3.1.3.5, 3.1.3.89). Catalysed by 5'/3'-nucleotidase: 137810385, 137818458, 137822482, 137835830; 5'-deoxynucleotidase: 137806209, 137807401.
  Adenine => 8-Hydroxyadenine. Adenine + NAD+ + H2O <=> 8-Hydroxyadenine + NADH + H+ (R12987, EC 1.17.1.4). Catalysed by xanthine dehydrogenase/oxidase: 137817070.
  8-Hydroxyadenine => 2,8-Dihydroxyadenine. 8-Hydroxyadenine + NAD+ + H2O <=> 2,8-Dihydroxyadenine + NADH + H+ (R12988, EC 1.17.1.4). Catalysed by xanthine dehydrogenase/oxidase: 137817070.
  8-Hydroxyadenine => 2,8-Dihydroxyadenine. 8-Hydroxyadenine + H2O + Oxygen <=> 2,8-Dihydroxyadenine + Hydrogen peroxide (R12990, EC 1.17.3.2). Catalysed by xanthine dehydrogenase/oxidase: 137817070.
  Adenine => 8-Hydroxyadenine. Adenine + H2O + Oxygen <=> 8-Hydroxyadenine + Hydrogen peroxide (R12989, EC 1.17.3.2). Catalysed by xanthine dehydrogenase/oxidase: 137817070.
  AMP <=> Adenine. AMP + Diphosphate <=> Adenine + 5-Phospho-alpha-D-ribose 1-diphosphate (R00190, EC 2.4.2.7). Catalysed by adenine phosphoribosyltransferase: 137810536, 137813313, 137821074, 137823057.
  Adenosine <=> AMP. ATP + Adenosine <=> ADP + AMP (R00185, EC 2.7.1.20). Catalysed by adenosine kinase: 137814461, 137828839.
  Xanthine => Xanthosine 5'-phosphate. Xanthosine 5'-phosphate + Diphosphate <=> Xanthine + 5-Phospho-alpha-D-ribose 1-diphosphate (R02142, EC 2.4.2.8). Catalysed by hypoxanthine phosphoribosyltransferase: HGPT.
  Xanthosine 5'-phosphate => Xanthosine. Xanthosine 5'-phosphate + H2O <=> Xanthosine + Orthophosphate (R02719, EC 3.1.3.5). Catalysed by 5'/3'-nucleotidase: 137810385, 137818458, 137822482, 137835830.
  Allantoate => (S)-Ureidoglycine. Allantoate + H2O <=> (S)-Ureidoglycine + Ammonia + CO2 (R02423, EC 3.5.3.9). Catalysed by allantoate deiminase: AAH (137822678).
  (S)-Ureidoglycine => (S)-Ureidoglycolate. (S)-Ureidoglycine + H2O <=> (S)-Ureidoglycolate + Ammonia (R05554, EC 3.5.3.26). Catalysed by (S)-ureidoglycine aminohydrolase: UGLYAH (137808130).
  (S)-Ureidoglycolate <=> Ammonia + CO2 + Glyoxylate. (S)-Ureidoglycolate + H2O <=> Glyoxylate + 2 Ammonia + CO2 (R00469, EC 3.5.1.116). Catalysed by ureidoglycolate amidohydrolase: UAH (137828254).
  Urea => HCO3- + Ammonia. Urea + 2 H2O <=> HCO3- + 2 Ammonia (R13420, EC 3.5.1.5). Catalysed by urease: URE (137815233).
  ADP => AMP. ADP + H2O <=> AMP + Orthophosphate (R00122, EC 3.6.1.5). Catalysed by apyrase: 137810751, 137831034; apyrase: 137813724, 137813750, 137813751.
  ATP => ADP. ATP + H2O <=> ADP + Orthophosphate (R00086, EC 3.6.1.15, 3.6.1.5). Catalysed by apyrase: 137810751, 137831034; nucleoside-triphosphatase: 137811033; apyrase: 137813724, 137813750, 137813751.
  ATP => AMP. ATP + H2O <=> AMP + Diphosphate (R00087, EC 3.6.1.9). Catalysed by ectonucleotide pyrophosphatase/phosphodiesterase family member 1/3: 137812784, 137838191.
  Guanine => GMP. GMP + Diphosphate <=> Guanine + 5-Phospho-alpha-D-ribose 1-diphosphate (R01229, EC 2.4.2.8). Catalysed by hypoxanthine phosphoribosyltransferase: HGPT.
  Guanosine => Xanthosine. Guanosine + H2O <=> Xanthosine + Ammonia (R02145, EC 3.5.4.15). Catalysed by guanosine deaminase: 137807097, 137823128, 137829898.
  GDP => GMP. GDP + H2O <=> GMP + Orthophosphate (R00328, EC 3.6.1.5). Catalysed by apyrase: 137810751, 137831034; apyrase: 137813724, 137813750, 137813751.
  dGTP => dGMP. dGTP + H2O <=> dGMP + Diphosphate (R01855, EC 3.6.1.-). Catalysed by XTP/dITP diphosphohydrolase: 137830419.
  dGMP <=> Deoxyguanosine. dGMP + H2O <=> Deoxyguanosine + Orthophosphate (R01968, EC 3.1.3.5, 3.1.3.89). Catalysed by 5'/3'-nucleotidase: 137810385, 137818458, 137822482, 137835830; 5'-deoxynucleotidase: 137806209, 137807401.
  dGMP <=> dGDP. ATP + dGMP <=> ADP + dGDP (R02090, EC 2.7.4.8). Catalysed by guanylate kinase: AGK2, 137830579, 137832285.
  N6-Succino-2-amino-2'-deoxyadenylate => dZMP. N6-Succino-2-amino-2'-deoxyadenylate <=> dZMP + Fumarate (R12851, EC 4.3.2.2). Catalysed by adenylosuccinate lyase: 137823639.
  dZMP => dZDP. dZMP + ATP <=> dZDP + ADP (R12852, EC 2.7.4.8). Catalysed by guanylate kinase: AGK2, 137830579, 137832285.
  dZDP => dZTP. dZDP + ATP <=> dZTP + ADP (R12853, EC 2.7.4.6). Catalysed by nucleoside-diphosphate kinase: NDPK2, NDPK1.
  GTP => GDP. GTP + H2O <=> GDP + Orthophosphate (R00335, EC 3.6.1.5). Catalysed by apyrase: 137810751, 137831034; apyrase: 137813724, 137813750, 137813751.
  GTP => GMP. GTP + H2O <=> GMP + Diphosphate (R00426, EC 3.6.1.9). Catalysed by ectonucleotide pyrophosphatase/phosphodiesterase family member 1/3: 137812784, 137838191.
  GTP => Guanosine 3'-diphosphate 5'-triphosphate. ATP + GTP <=> AMP + Guanosine 3'-diphosphate 5'-triphosphate (R00429, EC 2.7.6.5). Catalysed by GTP pyrophosphokinase: CRSH (137807078), RSH1 (137814764), 137819631.
  Guanosine 3'-diphosphate 5'-triphosphate <=> Guanosine 3',5'-bis(diphosphate). Guanosine 3'-diphosphate 5'-triphosphate + H2O <=> Guanosine 3',5'-bis(diphosphate) + Orthophosphate (R03409, EC 3.6.1.11). Catalysed by exopolyphosphatase: 137831385.
  GTP => 3',5'-Cyclic GMP. GTP <=> 3',5'-Cyclic GMP + Diphosphate (R00434, EC 4.6.1.2). Catalysed by leucine-rich repeat receptor-like protein kinase PEPR: 137828833, 137836106; guanylate cyclase: 137815031.
  P1,P3-Bis(5'-adenosyl) triphosphate => ADP. P1,P3-Bis(5'-adenosyl) triphosphate + H2O <=> ADP + AMP (R00187, EC 3.6.1.29). Catalysed by bis(5'-adenosyl)-triphosphatase: FHIT (137831595), 137831596.
  ITP => IDP. ITP + H2O <=> IDP + Orthophosphate (R00719, EC 3.6.1.5). Catalysed by apyrase: 137810751, 137831034; apyrase: 137813724, 137813750, 137813751.
  IDP <=> ITP. ATP + IDP <=> ADP + ITP (R00722, EC 2.7.4.6). Catalysed by nucleoside-diphosphate kinase: NDPK2, NDPK1.
  ITP => IMP. ITP + H2O <=> IMP + Diphosphate (R00720, EC 3.6.1.66). Catalysed by XTP/dITP diphosphohydrolase: 137830419.
  IDP => IMP. IDP + H2O <=> IMP + Orthophosphate (R00961, EC 3.6.1.5). Catalysed by apyrase: 137810751, 137831034; apyrase: 137813724, 137813750, 137813751.
  ADP-ribose => D-Ribose 5-phosphate. ADP-ribose + H2O <=> AMP + D-Ribose 5-phosphate (R01054, EC 3.6.1.13, 3.6.1.53). Catalysed by manganese-dependent ADP-ribose/CDP-alcohol diphosphatase: 137807928, 137821610, 137821672, 137822049; ADP-ribose/FAD diphosphatase: 137814136, 137830648; ADP-ribose/NAD+ diphosphatase: 137806789, 137825889, 137831360, NUDT2 (137832138), 137837436.
  ADP-ribose => alpha-D-Ribose 1-phosphate. ADP-ribose + H2O <=> alpha-D-Ribose 1-phosphate + AMP (R01885, EC 3.6.1.21). Catalysed by ADP-sugar diphosphatase: NUDX14 (137808033).
  alpha-D-Ribose 1-phosphate <=> D-Ribose 5-phosphate (R01057, EC 5.4.2.2). Catalysed by phosphoglucomutase: 137812928, PGM (137828500).
  XTP => Xanthosine 5'-phosphate. XTP + H2O <=> Xanthosine 5'-phosphate + Diphosphate (R02720, EC 3.6.1.66). Catalysed by XTP/dITP diphosphohydrolase: 137830419.
  dIDP <=> dITP. ATP + dIDP <=> ADP + dITP (R03530, EC 2.7.4.6). Catalysed by nucleoside-diphosphate kinase: NDPK2, NDPK1.
  dITP => 2'-Deoxyinosine 5'-phosphate. dITP + H2O <=> 2'-Deoxyinosine 5'-phosphate + Diphosphate (R03531, EC 3.6.1.66). Catalysed by XTP/dITP diphosphohydrolase: 137830419.
  3'-AMP => Adenosine. 3'-AMP + H2O <=> Adenosine + Orthophosphate (R01562, EC 3.1.3.6). Catalysed by 5'/3'-nucleotidase: 137810385, 137818458, 137822482, 137835830.
  Guanosine 3'-phosphate => Guanosine. Guanosine 3'-phosphate + H2O <=> Guanosine + Orthophosphate (R02148, EC 3.1.3.6). Catalysed by 5'/3'-nucleotidase: 137810385, 137818458, 137822482, 137835830.
  Sulfate => Adenylyl sulfate. ATP + Sulfate <=> Diphosphate + Adenylyl sulfate (R00529, EC 2.7.7.4). Catalysed by 3'-phosphoadenosine 5'-phosphosulfate synthase: APS1 (137830755), APS2 (137837053).
  Adenylyl sulfate => 3'-Phosphoadenylyl sulfate. ATP + Adenylyl sulfate <=> ADP + 3'-Phosphoadenylyl sulfate (R00509, EC 2.7.1.25). Catalysed by adenylylsulfate kinase: APK4 (137808223), 137810035, APK3 (137813943); 3'-phosphoadenosine 5'-phosphosulfate synthase: APS1, APS2.

[Compounds on the reference map, across all species]
ATP; ADP; CO2; Ammonia; AMP; GDP; Glycine; DNA; GTP; RNA; Glyoxylate; 3'-Phosphoadenylyl sulfate; Adenosine 3',5'-bisphosphate; Sulfate; L-Glutamine; ITP; Urea; IDP; D-Ribose 5-phosphate; 5-Phospho-alpha-D-ribose 1-diphosphate; IMP; dATP; GMP; Adenine; Carbamoyl phosphate; dADP; Oxalate; Adenosine; Adenylyl sulfate; Guanine; Hypoxanthine; dGTP; HCO3-; Inosine; ADP-ribose; Deoxyguanosine; dAMP; dGDP; dGMP; Urate; Xanthine; Guanosine; Allantoate; Deoxyadenosine; 3',5'-Cyclic AMP; (S)-Ureidoglycolate; alpha-D-Ribose 1-phosphate; Xanthosine 5'-phosphate; XTP; Oxalureate; 3',5'-Cyclic GMP; Guanosine 3',5'-bis(diphosphate); P1,P4-Bis(5'-adenosyl)tetraphosphate; P1,P4-Bis(5'-guanosyl) tetraphosphate; dIDP; dITP; 3'-AMP; Oxamate; Xanthosine; (S)-Ureidoglycine; (R)(-)-Allantoin; (S)-Allantoin; 2',3'-Cyclic AMP; N-Formiminoglycine; 5-Phosphoribosylamine; Aminoimidazole ribotide; Adenosine tetraphosphate; Inosine 5'-tetraphosphate; N6-(1,2-Dicarboxyethyl)-AMP; 5'-Phosphoribosylglycinamide; 5-Amino-4-imidazolecarboxyamide; 5'-Phosphoribosyl-N-formylglycinamide; P1,P4-Bis(5'-xanthosyl) tetraphosphate; Guanosine 3'-diphosphate 5'-triphosphate; 2-(Formamido)-N1-(5'-phosphoribosyl)acetamidine; 1-(5'-Phosphoribosyl)-5-amino-4-imidazolecarboxamide; 1-(5'-Phosphoribosyl)-5-formamido-4-imidazolecarboxamide; 1-(5-Phospho-D-ribosyl)-5-amino-4-imidazolecarboxylate; 1-(5'-Phosphoribosyl)-5-amino-4-(N-succinocarboxamide)-imidazole; 5-Aminoimidazole; Deoxyinosine; Urate-3-ribonucleoside; 5-Ureido-4-imidazole carboxylate; 5-Amino-4-imidazole carboxylate; Acetyl adenylate; Guanosine 3'-phosphate; 2',3'-Cyclic GMP; Imidazolone; 2'-Deoxyinosine 5'-phosphate; P1,P3-Bis(5'-adenosyl) triphosphate; 5'-Benzoylphosphoadenosine; 5'-Butyrylphosphoinosine; 5-Hydroxyisourate; 5-Hydroxy-2-oxo-4-ureido-2,5-dihydro-1H-imidazole-5-carboxylate; 5-Carboxyamino-1-(5-phospho-D-ribosyl)imidazole; N6-Succino-2-amino-2'-deoxyadenylate; dZMP; dZDP; dZTP; 8-Hydroxyadenine; 2,8-Dihydroxyadenine

This pathway is Purine metabolism - Phaseolus vulgaris (common bean).
KEGG pathway pvu00230
Class: Metabolism > Nucleotide metabolism

[Modules complete in this genome]
  De novo purine biosynthesis, PRPP + glutamine => IMP (M00048)
  Adenine ribonucleotide biosynthesis, IMP => ADP,ATP (M00049)
  Guanine ribonucleotide biosynthesis, IMP => GDP,GTP (M00050)
  Deoxyribonucleotide biosynthesis, ADP/GDP/CDP/UDP => dATP/dGTP/dCTP/dUTP (M00053)
  PRPP biosynthesis, ribose-5P => PRPP (M00005)

[Related pathways]
  Pentose phosphate pathway; Arginine biosynthesis; Alanine, aspartate and glutamate metabolism; Glycine, serine and threonine metabolism; Histidine metabolism; Glyoxylate and dicarboxylate metabolism; Thiamine metabolism; Riboflavin metabolism; Folate biosynthesis
